Alanine, aspartate and glutamate metabolism - Candidatus Vesicomyidisocius calyptogenae
KEGG pathway vok00250
Organism: Candidatus Vesicomyidisocius calyptogenae (Prokaryotes > Bacteria > other Gammaproteobacteria > Vesicomyidisocius)
The steps and any description are KEGG's general ones. This genome's genes are matched to them by orthology.
Class: Metabolism > Amino acid metabolism

Reactions:
  L-Glutamate <=> Ammonia + 2-Oxoglutarate. L-Glutamate + NADP+ + H2O <=> 2-Oxoglutarate + Ammonia + NADPH + H+ (R00248, EC 1.4.1.13). Catalysed by glutamate synthase (NADPH) large chain: gltB (COSY_0919); glutamate synthase (NADPH) small chain: gltD (COSY_0796).
  L-Glutamine + 2-Oxoglutarate => L-Glutamate. 2 L-Glutamate + NADP+ <=> L-Glutamine + 2-Oxoglutarate + NADPH + H+ (R00114, EC 1.4.1.13). Catalysed by glutamate synthase (NADPH) large chain: gltB; glutamate synthase (NADPH) small chain: gltD.
  L-Glutamate => L-Glutamine. ATP + L-Glutamate + Ammonia <=> ADP + Orthophosphate + L-Glutamine (R00253, EC 6.3.1.2). Catalysed by glutamine synthetase: glnA (COSY_0458).
  L-Glutamine => Ammonia + L-Glutamate. L-Glutamine + H2O <=> L-Glutamate + Ammonia (R00256, EC 6.3.5.5). Catalysed by carbamoyl-phosphate synthase large subunit: carB (COSY_0799); carbamoyl-phosphate synthase small subunit: carA (COSY_0801).
  L-Glutamine => Carbamoyl phosphate. 2 ATP + L-Glutamine + HCO3- + H2O <=> 2 ADP + Orthophosphate + L-Glutamate + Carbamoyl phosphate (R00575, EC 6.3.5.5). Catalysed by carbamoyl-phosphate synthase large subunit: carB; carbamoyl-phosphate synthase small subunit: carA.
  L-Glutamine => D-Glucosamine 6-phosphate. L-Glutamine + D-Fructose 6-phosphate <=> L-Glutamate + D-Glucosamine 6-phosphate (R00768, EC 2.6.1.16). Catalysed by glutamine---fructose-6-phosphate transaminase (isomerizing): glmS (COSY_0809).
  L-Glutamine => 5-Phosphoribosylamine. 5-Phosphoribosylamine + Diphosphate + L-Glutamate <=> L-Glutamine + 5-Phospho-alpha-D-ribose 1-diphosphate + H2O (R01072, EC 2.4.2.14). Catalysed by amidophosphoribosyltransferase: purF (COSY_0897).
  L-Alanine => Pyruvate. L-Alanine + Glyoxylate <=> Pyruvate + Glycine (R00369, EC 2.6.1.44). Catalysed by alanine-glyoxylate transaminase / serine-glyoxylate transaminase / serine-pyruvate transaminase: COSY_0293.
  L-Aspartate <=> Oxaloacetate. L-Aspartate + 2-Oxoglutarate <=> Oxaloacetate + L-Glutamate (R00355, EC 2.6.1.1). Catalysed by aspartate aminotransferase: aspB (COSY_0396).
  L-Aspartate => Oxaloacetate. L-Aspartate + H2O + Oxygen <=> Oxaloacetate + Ammonia + Hydrogen peroxide (R00357, EC 1.4.3.16). Catalysed by L-aspartate oxidase: nadB (COSY_0867).
  L-Asparagine => L-Aspartate. L-Asparagine + H2O <=> L-Aspartate + Ammonia (R00485, EC 3.5.1.1). Catalysed by L-asparaginase: COSY_0226.
  L-Aspartate <=> L-Asparagine. ATP + L-Aspartate + L-Glutamine + H2O <=> AMP + Diphosphate + L-Asparagine + L-Glutamate (R00578, EC 6.3.5.4). Catalysed by asparagine synthase (glutamine-hydrolysing): asnB (COSY_0351).
  L-Aspartate => N6-(1,2-Dicarboxyethyl)-AMP. GTP + IMP + L-Aspartate <=> GDP + Orthophosphate + N6-(1,2-Dicarboxyethyl)-AMP (R01135, EC 6.3.4.4). Catalysed by adenylosuccinate synthase: purA (COSY_0487).
  N6-(1,2-Dicarboxyethyl)-AMP => Fumarate. N6-(1,2-Dicarboxyethyl)-AMP <=> Fumarate + AMP (R01083, EC 4.3.2.2). Catalysed by adenylosuccinate lyase: purB (COSY_0886).
  L-Aspartate => N-Carbamoyl-L-aspartate. Carbamoyl phosphate + L-Aspartate <=> Orthophosphate + N-Carbamoyl-L-aspartate (R01397, EC 2.1.3.2). Catalysed by aspartate carbamoyltransferase catalytic subunit: pyrB (COSY_0049).
  L-Aspartate => N-(L-Arginino)succinate. ATP + L-Citrulline + L-Aspartate <=> AMP + Diphosphate + N-(L-Arginino)succinate (R01954, EC 6.3.4.5). Catalysed by argininosuccinate synthase: argG (COSY_0154).
  N-(L-Arginino)succinate => Fumarate. N-(L-Arginino)succinate <=> Fumarate + L-Arginine (R01086, EC 4.3.2.1). Catalysed by argininosuccinate lyase: argH (COSY_0714).
